MapMan bin: RNA processing > organelle machineries > RNA splicing > mitochondrial RNA splicing > group-II intron splicing
Species: Arabidopsis thaliana
Database: MapMan bin assignment (Mercator4 X4, Ensembl Plants 39)
Identifier: 16.10.1.2.1
Parent bin: RNA processing > organelle machineries > RNA splicing > mitochondrial RNA splicing
Child terms with annotated genes: RNA processing > organelle machineries > RNA splicing > mitochondrial RNA splicing > group-II intron splicing > MatR maturase (1); RNA processing > organelle machineries > RNA splicing > mitochondrial RNA splicing > group-II intron splicing > nMAT3/4 type-II splicing factor (2); RNA processing > organelle machineries > RNA splicing > mitochondrial RNA splicing > group-II intron splicing > PMH RNA helicase (1); RNA processing > organelle machineries > RNA splicing > mitochondrial RNA splicing > group-II intron splicing > OTP43 splicing factor (1); RNA processing > organelle machineries > RNA splicing > mitochondrial RNA splicing > group-II intron splicing > WTF9 splicing factor (1); RNA processing > organelle machineries > RNA splicing > mitochondrial RNA splicing > group-II intron splicing > mCSF splicing factor (1); RNA processing > organelle machineries > RNA splicing > mitochondrial RNA splicing > group-II intron splicing > mPTH splicing factor (1)

RNA processing > organelle machineries > RNA splicing > mitochondrial RNA splicing > group-II intron splicing > MatR maturase (1):
YP_009243663

RNA processing > organelle machineries > RNA splicing > mitochondrial RNA splicing > group-II intron splicing > nMAT3/4 type-II splicing factor (2):
AT1G74350, AT5G04050

RNA processing > organelle machineries > RNA splicing > mitochondrial RNA splicing > group-II intron splicing > PMH RNA helicase (1):
PMH1

RNA processing > organelle machineries > RNA splicing > mitochondrial RNA splicing > group-II intron splicing > OTP43 splicing factor (1):
OTP43

RNA processing > organelle machineries > RNA splicing > mitochondrial RNA splicing > group-II intron splicing > WTF9 splicing factor (1):
WTF9

RNA processing > organelle machineries > RNA splicing > mitochondrial RNA splicing > group-II intron splicing > mCSF splicing factor (1):
AT4G31010

RNA processing > organelle machineries > RNA splicing > mitochondrial RNA splicing > group-II intron splicing > mPTH splicing factor (1):
- AT5G19830 (Peptidyl-tRNA hydrolase family protein)
